One carbon pool by folate - Apilactobacillus kunkeei
KEGG pathway lku00670
Organism: Apilactobacillus kunkeei (Prokaryotes > Bacteria > Bacilli > Apilactobacillus)
Derived from the reference map by orthology, which does not show that the pathway is active here.
Class: Metabolism > Metabolism of cofactors and vitamins

## C1-unit interconversion, prokaryotes (module M00140, complete in this genome)
Step 1: Tetrahydrofolate <=> 5,10-Methylenetetrahydrofolate. 5,10-Methylenetetrahydrofolate + Glycine + H2O <=> Tetrahydrofolate + L-Serine (R00945, EC 2.1.2.1). Catalysed by glycine hydroxymethyltransferase: glyA (APS55_00105), glyA (APS55_01960).
Step 2: 5,10-Methylenetetrahydrofolate <=> 5,10-Methenyltetrahydrofolate. 5,10-Methylenetetrahydrofolate + NADP+ <=> 5,10-Methenyltetrahydrofolate + NADPH (R01220, EC 1.5.1.5). Catalysed by methylenetetrahydrofolate dehydrogenase (NADP+) / methenyltetrahydrofolate cyclohydrolase: APS55_06450.
Step 3: 5,10-Methenyltetrahydrofolate <=> 10-Formyltetrahydrofolate. 5,10-Methenyltetrahydrofolate + H2O <=> 10-Formyltetrahydrofolate + H+ (R01655, EC 3.5.4.9). Catalysed by methylenetetrahydrofolate dehydrogenase (NADP+) / methenyltetrahydrofolate cyclohydrolase: APS55_06450.
Step 4: 10-Formyltetrahydrofolate <=> Tetrahydrofolate. Tetrahydrofolate + Formate + ATP <=> ADP + Orthophosphate + 10-Formyltetrahydrofolate (R00943, EC 6.3.4.3). Catalysed by formate--tetrahydrofolate ligase: APS55_06740.

## Further reactions
  5,10-Methylenetetrahydrofolate <=> Dihydrofolate. dUMP + 5,10-Methylenetetrahydrofolate <=> Dihydrofolate + dTMP (R02101, EC 2.1.1.45). Catalysed by thymidylate synthase: APS55_06230.
  Dihydrofolate <=> Tetrahydrofolate. Tetrahydrofolate + NAD+ <=> Dihydrofolate + NADH + H+ (R00936, EC 1.5.1.3). Catalysed by dihydrofolate reductase: APS55_06235.
  Dihydrofolate <=> Tetrahydrofolate. Tetrahydrofolate + NADP+ <=> Dihydrofolate + NADPH + H+ (R00939, EC 1.5.1.3). Catalysed by dihydrofolate reductase: APS55_06235.
  5,10-Methylenetetrahydrofolate => 5-Methyltetrahydrofolate. 5-Methyltetrahydrofolate + NAD+ <=> 5,10-Methylenetetrahydrofolate + NADH + H+ (R07168, EC 1.5.1.54). Catalysed by methylenetetrahydrofolate reductase (NADH): APS55_03145, APS55_03980, APS55_02855.
  Folinic acid => 5,10-Methenyltetrahydrofolate. ATP + Folinic acid + H+ <=> ADP + Orthophosphate + 5,10-Methenyltetrahydrofolate (R02301, EC 6.3.3.2). Catalysed by 5-formyltetrahydrofolate cyclo-ligase: APS55_06360.
  5,10-Methenyltetrahydrofolate => Tetrahydrofolate. 5'-Phosphoribosylglycinamide + 5,10-Methenyltetrahydrofolate + H2O <=> 5'-Phosphoribosyl-N-formylglycinamide + Tetrahydrofolate (R04326, EC 2.1.2.2). Catalysed by phosphoribosylglycinamide formyltransferase 1: APS55_03450.
  10-Formyltetrahydrofolate => Tetrahydrofolate. L-Methionyl-tRNA + 10-Formyltetrahydrofolate <=> Tetrahydrofolate + N-Formylmethionyl-tRNA (R03940, EC 2.1.2.9). Catalysed by methionyl-tRNA formyltransferase: APS55_06500.
  10-Formyltetrahydrofolate <=> Tetrahydrofolate. 10-Formyltetrahydrofolate + 5'-Phosphoribosylglycinamide <=> Tetrahydrofolate + 5'-Phosphoribosyl-N-formylglycinamide (R04325, EC 2.1.2.2). Catalysed by phosphoribosylglycinamide formyltransferase 1: APS55_03450.
  10-Formyltetrahydrofolate <=> Tetrahydrofolate. 10-Formyltetrahydrofolate + 1-(5'-Phosphoribosyl)-5-amino-4-imidazolecarboxamide <=> Tetrahydrofolate + 1-(5'-Phosphoribosyl)-5-formamido-4-imidazolecarboxamide (R04560, EC 2.1.2.3). Catalysed by phosphoribosylaminoimidazolecarboxamide formyltransferase / IMP cyclohydrolase: purH (APS55_03455).
  Folate => Tetrahydrofolate. Tetrahydrofolate + 2 NAD+ <=> Folate + 2 NADH + 2 H+ (R00937, EC 1.5.1.3). Catalysed by dihydrofolate reductase: APS55_06235.
  Folate => Tetrahydrofolate. Tetrahydrofolate + 2 NADP+ <=> Folate + 2 NADPH + 2 H+ (R00940, EC 1.5.1.3). Catalysed by dihydrofolate reductase: APS55_06235.
  Folate <=> Dihydrofolate. Dihydrofolate + NAD+ <=> Folate + NADH + H+ (R02235, EC 1.5.1.3). Catalysed by dihydrofolate reductase: APS55_06235.
  Folate <=> Dihydrofolate. Dihydrofolate + NADP+ <=> Folate + NADPH + H+ (R02236, EC 1.5.1.3). Catalysed by dihydrofolate reductase: APS55_06235.

## Modules complete in this genome
  C1-unit interconversion, prokaryotes (M00140)
